Transport in Arenimonas composti TR7 09 DSM 18010
Subsystem of EMBL GEMs Arenimonas composti TR7 09 DSM 18010, a genome-scale metabolic model of Arenimonas composti TR7 09 DSM 18010. It holds 42 reactions and 23 genes.
The model file names no subsystems; reactions are grouped by the subsystem or pathway that their identifiers have in BiGG, VMH, KEGG or MetaCyc, so a group may be only a fragment of its pathway.

1. 4 aminobenzoate extracellular to cytosol
   4-Aminobenzoate [extracellular space] <-> 4-Aminobenzoate [cytosol]

2. Adenosine transport in via proton symport
   Adenosine [extracellular space] + H+ [extracellular space] -> Adenosine [cytosol] + H+ [cytosol]
   Genes: WP_026816865.1

3. L-arabinose transport via proton symport
   L-Arabinose [extracellular space] + H+ [extracellular space] <-> L-Arabinose [cytosol] + H+ [cytosol]
   Genes: WP_026816187.1

4. L asparagine reversible transport via proton symport
   L-Asparagine [extracellular space] + H+ [extracellular space] <-> L-Asparagine [cytosol] + H+ [cytosol]

5. Beta Alanine transport in via proton symport
   Beta-Alanine [extracellular space] + H+ [extracellular space] -> Beta-Alanine [cytosol] + H+ [cytosol]

6. Calcium transport inout via proton antiporter
   Calcium [cytosol] + H+ [extracellular space] <-> H+ [cytosol] + Calcium [extracellular space]

7. Cadminum transport out via antiport
   Cadmium [cytosol] + H+ [extracellular space] + Potassium [extracellular space] -> H+ [cytosol] + Potassium [cytosol] + Cadmium [extracellular space]
   Genes: WP_051239495.1

8. Cobalt (Co+2) transport via diffusion (extracellular to cytoplasm)
   Co2+ [cytosol] <-> Co2+ [extracellular space]
   Genes: WP_026816775.1

9. Chromate transport out via proton antiport
   H+ [extracellular space] + Chromate [cytosol] -> H+ [cytosol] + Chromate [extracellular space]

10. Cytidine transport in via proton symport
   Cytidine [extracellular space] + H+ [extracellular space] -> Cytidine [cytosol] + H+ [cytosol]
   Genes: WP_026816865.1

11. D-alanine transport via proton symport
   D-Alanine [extracellular space] + H+ [extracellular space] <-> D-Alanine [cytosol] + H+ [cytosol]
   Genes: WP_026815931.1

12. Ferric iron uptake, plasma membrane
   Fe3+ [extracellular space] -> Fe3+ [cytosol]
   Genes: WP_026816072.1

13. D-fructose transport via PEP:Pyr PTS
   Phosphoenolpyruvate [cytosol] + D-Fructose [extracellular space] -> D-Fructose 1-phosphate [cytosol] + Pyruvate [cytosol]
   Genes: WP_026816585.1

14. Fumarate reversible transport via symport
   Fumarate [extracellular space] + H+ [extracellular space] <-> Fumarate [cytosol] + H+ [cytosol]

15. Glucose 1 phosphate transport via phosphate antiport
   2 Phosphate [cytosol] + D-Glucose 1-phosphate [extracellular space] -> D-Glucose 1-phosphate [cytosol] + 2 Phosphate [extracellular space]

16. D galactose transport in via proton symport
   D-Galactose [extracellular space] + H+ [extracellular space] -> D-Galactose [cytosol] + H+ [cytosol]
   Genes: WP_026816187.1

17. D-glucuronate transport via proton symport, reversible
   D-Glucuronate [extracellular space] + H+ [extracellular space] <-> D-Glucuronate [cytosol] + H+ [cytosol]

18. L glutamate transport via proton symport  reversible
   L-Glutamate [extracellular space] + H+ [extracellular space] <-> L-Glutamate [cytosol] + H+ [cytosol]
   Genes: WP_026816931.1

19. Na+/glutamate symport
   L-Glutamate [extracellular space] + Sodium [extracellular space] -> L-Glutamate [cytosol] + Sodium [cytosol]
   Genes: WP_026816931.1

20. Glycerol 3 phosphate transport in via proton symport
   Glycerol 3-phosphate [extracellular space] + H+ [extracellular space] -> Glycerol 3-phosphate [cytosol] + H+ [cytosol]
   Genes: WP_026816385.1

21. Glycine betaine transport via proton symport, reversible
   Glycine betaine [extracellular space] + H+ [extracellular space] <-> Glycine betaine [cytosol] + H+ [cytosol]

22. Glycerol-3-phosphate : phosphate antiporter
   Phosphate [cytosol] + Glycerol 3-phosphate [extracellular space] -> Glycerol 3-phosphate [cytosol] + Phosphate [extracellular space]
   Genes: WP_026816385.1

23. Glycerol transport via uniport (facilitated diffusion)
   Glycerol [extracellular space] -> Glycerol [cytosol]
   Genes: WP_081683224.1

24. Hexadecanoate transport via proton symport
   H+ [periplasm] + Hexadecanoate (n-C16:0) [periplasm] -> H+ [cytosol] + Hexadecanoate (n-C16:0) [cytosol]
   Genes: WP_026816052.1

25. Ydroxyphenylacetate transport in via proton symporter
   H+ [extracellular space] + 4-Hydroxyphenylacetate [extracellular space] <-> H+ [cytosol] + 4-Hydroxyphenylacetate [cytosol]

26. L-leucine transport via ABC system
   ATP [cytosol] + H2O [cytosol] + L-Leucine [extracellular space] -> ADP [cytosol] + H+ [cytosol] + L-Leucine [cytosol] + Phosphate [cytosol]

27. D-mannose transport via PEP:Pyr PTS
   Phosphoenolpyruvate [cytosol] + D-Mannose [extracellular space] -> D-Mannose 6-phosphate [cytosol] + Pyruvate [cytosol]

28. Magnesium transport in/out via permease (no H+)
   Magnesium [extracellular space] -> Magnesium [cytosol]
   Genes: WP_026816578.1 or WP_026816775.1 or WP_026817036.1

29. Manganese transport in via proton symport
   H+ [extracellular space] + Mn2+ [extracellular space] -> H+ [cytosol] + Mn2+ [cytosol]

30. Sodium proton antiporter (H:NA is 2)
   Sodium [cytosol] + 2 H+ [extracellular space] -> 2 H+ [cytosol] + Sodium [extracellular space]
   Genes: WP_051239520.1

31. Nickel transport via ABC system, EC 3.6.3.24
   ATP [cytosol] + H2O [cytosol] + Nickel [extracellular space] -> ADP [cytosol] + H+ [cytosol] + Nickel [cytosol] + Phosphate [cytosol]

32. O-antigen unit (O5) translocase
   H+ [periplasm] + Undecaprenyl diphosphate galactose-rhamnose-mannose-abequose-acetyl [cytosol] -> H+ [cytosol] + Undecaprenyl diphosphate galactose-rhamnose-mannose-abequose-acetyl [periplasm]

33. O-antigen unit (O5) translocase
   Undecaprenyl diphosphate galactose-rhamnose-mannose-abequose-acetyl [periplasm] -> Undecaprenyl diphosphate galactose-rhamnose-mannose-abequose-acetyl [extracellular space]

34. Phosphate transport via ABC system, EC 3.6.3.27
   ATP [cytosol] + H2O [cytosol] + Phosphate [extracellular space] -> ADP [cytosol] + H+ [cytosol] + 2 Phosphate [cytosol]
   Genes: WP_026817786.1 and WP_026817787.1 and WP_026817788.1 and WP_043797326.1

35. O Phospho L serine transport in via proton symport
   H+ [extracellular space] + O-Phospho-L-serine [extracellular space] <-> H+ [cytosol] + O-Phospho-L-serine [cytosol]

36. Putrescine transport via ABC system, EC 3.6.3.31
   ATP [cytosol] + H2O [cytosol] + Putrescine [extracellular space] -> ADP [cytosol] + H+ [cytosol] + Phosphate [cytosol] + Putrescine [cytosol]
   Genes: WP_026816178.1 and WP_026816180.1 and WP_043796922.1 and WP_051239432.1

37. Sulfate transport in via proton symport
   H+ [extracellular space] + Sulfate [extracellular space] -> H+ [cytosol] + Sulfate [cytosol]
   Genes: WP_026816255.1

38. Sulfur diffusion
   Sulfur [extracellular space] <-> Sulfur [cytosol]
   Genes: none (spontaneous)

39. Thymidine transport in via proton symport
   H+ [extracellular space] + Thymidine [extracellular space] -> H+ [cytosol] + Thymidine [cytosol]
   Genes: WP_026816865.1

40. L threonine reversible transport via proton symport
   H+ [extracellular space] + L-Threonine [extracellular space] <-> H+ [cytosol] + L-Threonine [cytosol]

41. Zinc transport out via antiport
   Zinc [cytosol] + H+ [extracellular space] + Potassium [extracellular space] -> H+ [cytosol] + Potassium [cytosol] + Zinc [extracellular space]
   Genes: WP_051239495.1

42. Zinc transport via ABC system, EC 3.6.3.5
   ATP [cytosol] + H2O [cytosol] + Zinc [extracellular space] -> ADP [cytosol] + H+ [cytosol] + Phosphate [cytosol] + Zinc [cytosol]

Genes: WP_026816865.1, WP_026816187.1, WP_051239495.1, WP_026816775.1, WP_026815931.1, WP_026816072.1, WP_026816585.1, WP_026816931.1, WP_026816385.1, WP_081683224.1, WP_026816052.1, WP_026816578.1, WP_026817036.1, WP_051239520.1, WP_026817786.1, WP_026817787.1, WP_026817788.1, WP_043797326.1, WP_026816178.1, WP_026816180.1, WP_043796922.1, WP_051239432.1, WP_026816255.1